Fatty acid biosynthesis in Serinicoccus hydrothermalis

Class: Lipid metabolism. Proteins placed by automatic annotation (unreviewed entries).

Member: beta-ketoacyl-[acyl-carrier-protein] synthase III (EC 2.3.1.180). Genes: fabH (SGUI_0115, A0A1B1N7X0)
  malonyl-[ACP] + acetyl-CoA + H(+) = 3-oxobutanoyl-[ACP] + CO2 + CoA [RHEA:12080]
Member: beta-ketoacyl-[acyl-carrier-protein] synthase I (EC 2.3.1.41); beta-ketoacyl-[acyl-carrier-protein] synthase II (EC 2.3.1.179). Genes: SGUI_0113 (A0A1B1N7V1)
  a fatty acyl-[ACP] + malonyl-[ACP] + H(+) = a 3-oxoacyl-[ACP] + holo-[ACP] + CO2 [RHEA:22836]
  (9Z)-hexadecenoyl-[ACP] + malonyl-[ACP] + H(+) = 3-oxo-(11Z)-octadecenoyl-[ACP] + holo-[ACP] + CO2 [RHEA:55040]
Other members. Genes: acpP (SGUI_0114, A0A1B1N7V3)
